Organism: Parvicella tangerina AS29M-1, genome GCF_907165195.1 (Bacteroidota); 1 of 4 orthologous groups of one pathway present.

- TamB, Autotransporter translocation and assembly protein TamB (COG2911): NYQ84_RS11585 (WP_258542575.1, 1492 aa)
Not found in this genome: FhaC (COG2831), Hia (COG5295), EstA (COG5571)

Pathway or system: Type V secretion system.
